Malonyl-CoA biosynthesis in Smittium mucronatum

Class: Lipid metabolism. Proteins placed by automatic annotation (unreviewed entries).

Sub-pathway: malonyl-CoA from acetyl-CoA
Step 1 of 1: biotin carboxylase (EC 6.3.4.14); acetyl-CoA carboxylase (EC 6.4.1.2). Genes: AYI68_g8216 (A0A1R0GLJ1)
  N(6)-biotinyl-L-lysyl-[protein] + hydrogencarbonate + ATP = N(6)-carboxybiotinyl-L-lysyl-[protein] + ADP + phosphate + H(+) [RHEA:13501]
  hydrogencarbonate + acetyl-CoA + ATP = malonyl-CoA + ADP + phosphate + H(+) [RHEA:11308]
